Protein biosynthesis > ribosome biogenesis > small ribosomal subunit (SSU) > SSU processome > pre-40S ribosomal subunit nuclear assembly > assembly factor (UTP7)
Brachypodium distachyon, MapMan bin assignment (PLAZA 5.0)

Identifier: 17.1.3.2.1.10
Parent bin: Protein biosynthesis > ribosome biogenesis > small ribosomal subunit (SSU) > SSU processome > pre-40S ribosomal subunit nuclear assembly

Genes assigned to this bin (2):
- LOC100821902 (probable U3 small nucleolar RNA-associated protein 7)
- LOC100824357 (probable U3 small nucleolar RNA-associated protein 7)
